L-arabinose degradation via L-ribulose in Flavobacterium pectinovorum

Class: Carbohydrate degradation. Proteins placed by automatic annotation (unreviewed entries).

Sub-pathway: D-xylulose 5-phosphate from L-arabinose (bacterial route)
Step 1 of 3: L-arabinose isomerase (EC 5.3.1.4). Genes: araA (EAH81_03575, A0A502F6Q0)
  beta-L-arabinopyranose = L-ribulose [RHEA:14821]
